One subsystem of Lactobacillus sp. WiKim39 strain WiKim39 (Tjmoutinho/Lactobacillus), a genome-scale metabolic model of Companilactobacillus allii: 6 reactions and 7 genes.
The model file names no subsystems; reactions are grouped by the subsystem or pathway that their identifiers have in BiGG, VMH, KEGG or MetaCyc, so a group may be only a fragment of its pathway.

reaction | equation | compartment | EC | gene rule | PMID
Shikimate:NADP+ 3-oxidoreductase | NADP + Shikimate <-> NADPH + H+ + 3-Dehydroshikimate | cytosol | 1.1.1.25, 1.1.1.282 | 1847728_._3_._peg_._865 or 1847728_._3_._peg_._866 | -
N-(5-Phospho-D-ribosyl)anthranilate:pyrophosphate phosphoribosyl-transferase | Anthranilate + PRPP -> PPi + H+ + N-5-phosphoribosyl-anthranilate | cytosol | 2.4.2.18 | 1847728_._3_._peg_._1436 | -
N-(5-Phospho-beta-D-ribosyl)anthranilate ketol-isomerase | N-5-phosphoribosyl-anthranilate <-> 1-(2-carboxyphenylamino)-1-deoxyribulose 5-phosphate | cytosol | 5.3.1.24 | 1847728_._3_._peg_._1438 | -
1-(2-Carboxyphenylamino)-1-deoxy-D-ribulose-5-phosphate carboxy-lyase(cyclizing) | H+ + 1-(2-carboxyphenylamino)-1-deoxyribulose 5-phosphate -> H2O + CO2 + Indoleglycerol phosphate | cytosol | 4.1.1.48 | 1847728_._3_._peg_._1437 | -
(1S,2R)-1-C-(indol-3-yl)glycerol 3-phosphate D-glyceraldehyde-3-phosphate-lyase | Indoleglycerol phosphate <-> Glyceraldehyde3-phosphate + indol | cytosol | 4.1.2.8, 4.2.1.20 | 1847728_._3_._peg_._1439 and 1847728_._3_._peg_._1440 | -
L-serine hydro-lyase (adding indole; L-tryptophan-forming) | L-Serine + indol -> H2O + L-Tryptophan | cytosol | 4.2.1.122, 4.2.1.20 | 1847728_._3_._peg_._1439 and 1847728_._3_._peg_._1440 | -

Genes: 1847728_._3_._peg_._1439, 1847728_._3_._peg_._1440, 1847728_._3_._peg_._865, 1847728_._3_._peg_._866, 1847728_._3_._peg_._1438, 1847728_._3_._peg_._1436, 1847728_._3_._peg_._1437

Subsystem: Phenylalanine, tyrosine and tryptophan biosynthesis